Organism: Ictidomys tridecemlineatus
Source: Rat Genome Database Pathway Ontology annotations
Evidence codes: ISO sequence orthology

Genes annotated directly (7):
- Cflar (CASP8 and FADD like apoptosis regulator): ISO from PID; ISO PMID:17403612
- Casp8 (caspase 8): ISO from PID; ISO PMID:17403612
- Casp7 (caspase 7): ISO PMID:19961901
- Bid (BH3 interacting domain death agonist): ISO PMID:17403612
- Casp3 (caspase 3): ISO PMID:17403612
- Tnfsf10 (TNF superfamily member 10): ISO from PID; ISO PMID:17403612; ISO PMID:19385008
- Fadd (Fas associated via death domain): ISO from PID; ISO PMID:17403612

Genes annotated directly: ISO from PID (20):
- Pik3r3 (phosphoinositide-3-kinase regulatory subunit 3)
- Casp10 (caspase 10)
- Map2k4 (mitogen-activated protein kinase kinase 4)
- Ikbkb (inhibitor of nuclear factor kappa B kinase subunit beta)
- Mapk3 (mitogen-activated protein kinase 3)
- Chuk (component of inhibitor of nuclear factor kappa B kinase complex)
- Smpd1 (sphingomyelin phosphodiesterase 1)
- Pik3cd (phosphatidylinositol-4,5-bisphosphate 3-kinase catalytic subunit delta)
- Ripk1 (receptor interacting serine/threonine kinase 1)
- Mapk8 (mitogen-activated protein kinase 8)
- Pik3r1 (phosphoinositide-3-kinase regulatory subunit 1)
- Traf2 (TNF receptor associated factor 2)
- Mapk1 (mitogen-activated protein kinase 1)
- Tradd (TNFRSF1A associated via death domain)
- Pik3ca (phosphatidylinositol-4,5-bisphosphate 3-kinase catalytic subunit alpha)
- Map3k1 (mitogen-activated protein kinase kinase kinase 1)
- Ikbkg (inhibitor of nuclear factor kappa B kinase regulatory subunit gamma)
- LOC101964684 (phosphatidylinositol 3-kinase regulatory subunit beta)
- Pik3cb (phosphatidylinositol-4,5-bisphosphate 3-kinase catalytic subunit beta)
- Dap3 (death associated protein 3)

Pathway: Trail mediated signaling pathway
Trail-mediated signaling leads to apoptosis via assembly of the DISC complex (Death-Inducing Signaling Complex) downstream of its receptors.
Identifier: PW:0000682
Parent terms: is a extrinsic apoptotic pathway; is a tumor necrosis factor superfamily mediated signaling pathway
